XMP biosynthesis via salvage pathway in Paenibacillus swuensis

Class: Purine metabolism. Proteins placed by automatic annotation (unreviewed entries).

Sub-pathway: XMP from xanthine
Step 1 of 1: xanthine phosphoribosyltransferase (EC 2.4.2.22). Genes: xpt (SY83_20460, A0A172TN64)
  XMP + diphosphate = xanthine + 5-phospho-alpha-D-ribose 1-diphosphate [RHEA:10800]
